Organism: Acetomicrobium hydrogeniformans ATCC BAA-1850. Proteins placed by automatic annotation (unreviewed entries).

Member: acyl phosphate:glycerol-3-phosphate acyltransferase (EC 2.3.1.275). Genes: plsY (HMPREF1705_03937, A0A0T5X8K2), plsY (HMPREF1705_04504, A0A0T5XA94)
  an acyl phosphate + sn-glycerol 3-phosphate = a 1-acyl-sn-glycero-3-phosphate + phosphate [RHEA:34075]
Member: phosphate acyltransferase (EC 2.3.1.274). Genes: plsX (HMPREF1705_03205, A0A0T5XC97)
  a fatty acyl-[ACP] + phosphate = an acyl phosphate + holo-[ACP] [RHEA:42292]

Pathway: phospholipid metabolism (lipid metabolism) in Acetomicrobium hydrogeniformans ATCC BAA-1850.
